Lipoic acid metabolism - Sellimonas intestinalis
KEGG pathway sint00785
Organism: Sellimonas intestinalis (Prokaryotes > Bacteria > Clostridia > Sellimonas)
The steps and any description are KEGG's general ones. This genome's genes are matched to them by orthology.
Class: Metabolism > Metabolism of cofactors and vitamins

Glycine cleavage system (module M00621, complete in this genome):
(1) Glycine + Lipoylprotein <=> [Protein]-S8-aminomethyldihydrolipoyllysine + CO2 (R03425, EC 1.4.4.2). Catalysed by glycine cleavage system P protein (glycine dehydrogenase) subunit 1: gcvPA (K5I26_04730); glycine cleavage system P protein (glycine dehydrogenase) subunit 2: gcvPB (K5I26_04735).
(2) [Protein]-S8-aminomethyldihydrolipoyllysine + Tetrahydrofolate <=> Dihydrolipoylprotein + 5,10-Methylenetetrahydrofolate + Ammonia (R04125, EC 2.1.2.10). Catalysed by glycine cleavage system T protein (aminomethyltransferase): gcvT (K5I26_04720).
(3) Dihydrolipoylprotein <=> Lipoylprotein. Dihydrolipoylprotein + NAD+ <=> Lipoylprotein + NADH + H+ (R03815, EC 1.8.1.4). Catalysed by dihydrolipoyl dehydrogenase: lpdA (K5I26_04745).
(4) From the substrate of step 2: Glycine + Tetrahydrofolate => Ammonia + 5,10-Methylenetetrahydrofolate. Glycine + Tetrahydrofolate + NAD+ <=> 5,10-Methylenetetrahydrofolate + Ammonia + CO2 + NADH + H+ (R01221, EC 1.4.1.27). Catalysed by glycine cleavage system P protein (glycine dehydrogenase) subunit 1: gcvPA; glycine cleavage system P protein (glycine dehydrogenase) subunit 2: gcvPB; dihydrolipoyl dehydrogenase: lpdA; glycine cleavage system T protein (aminomethyltransferase): gcvT; glycine cleavage system H protein: gcvH (K5I26_04725).

Further reactions:
* Enzyme N6-(dihydrolipoyl)lysine <=> Enzyme N6-(lipoyl)lysine. Enzyme N6-(dihydrolipoyl)lysine + NAD+ <=> Enzyme N6-(lipoyl)lysine + NADH + H+ (R07618, EC 1.8.1.4). Catalysed by dihydrolipoyl dehydrogenase: lpdA.
* (R)-Lipoate => Lipoyl-AMP. ATP + (R)-Lipoate <=> Diphosphate + Lipoyl-AMP (R07770, EC 6.3.1.20). Catalysed by lipoate---protein ligase: K5I26_04740.
* Octanoic acid => [Lipoyl-carrier protein E2]-N6-octanoyl-L-lysine. ATP + Octanoic acid + Lipoyl-carrier protein E2 <=> [Lipoyl-carrier protein E2]-N6-octanoyl-L-lysine + AMP + Diphosphate (R12429, EC 6.3.1.20). Catalysed by lipoate---protein ligase: K5I26_04740.
* (R)-Lipoate => Lipoylprotein. ATP + (R)-Lipoate + Glycine cleavage system H <=> Lipoylprotein + AMP + Diphosphate (R12433, EC 6.3.1.20). Catalysed by lipoate---protein ligase: K5I26_04740.
* Dihydrolipoate => Dihydrolipoyl-AMP. ATP + Dihydrolipoate <=> Dihydrolipoyl-AMP + Diphosphate (R12434). Catalysed by lipoate---protein ligase: K5I26_04740.
* (R)-Lipoate => Enzyme N6-(lipoyl)lysine. ATP + (R)-Lipoate + Lipoyl-carrier protein E2 <=> Enzyme N6-(lipoyl)lysine + AMP + Diphosphate (R12449, EC 6.3.1.20). Catalysed by lipoate---protein ligase: K5I26_04740.

Modules complete in this genome:
* Glycine cleavage system (M00621)
* Pyruvate oxidation, pyruvate => acetyl-CoA (M00307)
